Sulfur relay system - Clostridium butyricum
KEGG pathway cbut04122
Organism: Clostridium butyricum (Prokaryotes > Bacteria > Clostridia > Clostridium)
Projected from a reference pathway through KEGG orthologs, so not all of it need apply to this organism.
Class: Genetic Information Processing > Folding, sorting and degradation

[Interactions and regulation (reference wiring, genes placed by orthology)]
  Key: -> activation, -| inhibition, => induced expression, =| repressed expression, --- binding, -+- dissociation, ..> indirect effect, -/- lost interaction, ... state change.
  ATN24_13740 [iscS]/ATN24_07120 [iscS] -> ATN24_13735 [thiI]
  ATN24_13735 [thiI] --- ATN24_11555 [thiF]
  ATN24_11550 [thiS] -> ATN24_11555 [thiF]

[Genes]
  ATN24_13740: cysteine desulfurase [K04487; EC 2.8.1.7]
  ATN24_07120: cysteine desulfurase NifS [K04487; EC 2.8.1.7]
  ATN24_07130: tRNA-specific 2-thiouridylase [K00566; EC 2.8.1.13]
  ATN24_12800: cyclic pyranopterin phosphate synthase MoaA [K03639; EC 4.1.99.22]
  ATN24_12810: cyclic pyranopterin monophosphate synthase accessory protein [K03637; EC 4.6.1.17]
  ATN24_13735: thiamine biosynthesis protein ThiI [K03151; EC 2.8.1.4]
  ATN24_11550: thiamine biosynthesis protein ThiS [K03154]
  ATN24_11555: thiamine biosynthesis protein ThiF [K03148; EC 2.7.7.73]
